Cellular respiration > oxidative phosphorylation > cytochrome c reductase complex > peptidase component MPP heterodimer
Phyllostachys edulis, MapMan bin assignment (PLAZA 5.0)

Identifier: 2.4.3.3
Parent bin: Cellular respiration > oxidative phosphorylation > cytochrome c reductase complex
Child terms with annotated genes: Cellular respiration > oxidative phosphorylation > cytochrome c reductase complex > peptidase component MPP heterodimer > subunit alpha (5); Cellular respiration > oxidative phosphorylation > cytochrome c reductase complex > peptidase component MPP heterodimer > subunit beta (5)

Cellular respiration > oxidative phosphorylation > cytochrome c reductase complex > peptidase component MPP heterodimer > subunit alpha (5):
- PH02Gene20458
- PH02Gene45823
- PH02Gene06294
- PH02Gene24840
- PH02Gene14944

Cellular respiration > oxidative phosphorylation > cytochrome c reductase complex > peptidase component MPP heterodimer > subunit beta (5):
PH02Gene10520, PH02Gene29877, PH02Gene05062, PH02Gene16966, PH02Gene19809
